ZNF529
Organism: Homo sapiens
Evidence: text mining, prediction, high-throughput screens or automatic expansion of pathway diagrams; not curated as such by hand
Identifier: Q6P280
Protein name: Zinc finger protein 529

Text-mined or predicted regulation:
1. Transcription factors without a cited paper, each regulates transcription of ZNF529: ESR1, ETS1, TFAP2C [PAZAR, DoRothEA confidence D]; ESR2, NR2C2, ZFX [ReMap, DoRothEA confidence D]; HNF4A [JASPAR, PAZAR, DoRothEA confidence C]; ZNF274 [ARACNe-GTEx, ReMap, DoRothEA confidence C]